# Protein export - Kroppenstedtia eburnea
KEGG pathway keb03060
Organism: Kroppenstedtia eburnea (Prokaryotes > Bacteria > Bacilli > Kroppenstedtia)
Projected from a reference pathway through KEGG orthologs, so not all of it need apply to this organism.
Class: Genetic Information Processing > Folding, sorting and degradation

The protein export is the active transport of proteins from the cytoplasm to the exterior of the cell, or to the periplasmic compartment in Gram-negative bacteria. The sec dependent pathway is the general protein export system that transports newly synthesized proteins into or across the cell membrane. The translocation channel is formed from a conserved trimeric membrane protein complex, called the Sec61/SecY complex. The twin-arginine translocation (Tat) pathway is another protein transport system that transports folded proteins in bacteria, archaea, and chloroplasts. Many Tat systems comprise three functionally different membrane proteins, TatA, TatB, and TatC, but TatA and TatE seem to have overlapping functions, with TatA having by far the more important role.

Genes:
  secY (GXN75_01395): preprotein translocase subunit SecY [K03076]
  secE (GXN75_01200): preprotein translocase subunit SecE [K03073]
  secG (GXN75_16155): preprotein translocase subunit SecG [K03075]
  secD (GXN75_07585): protein translocase subunit SecD [K03072]
  secF (GXN75_07590): protein translocase subunit SecF [K03074]
  yajC (GXN75_07560): preprotein translocase subunit YajC [K03210]
  yidC (GXN75_17370): membrane protein insertase YidC [K03217]
  secA (GXN75_16575): preprotein translocase subunit SecA [K03070; EC 7.4.2.8]
  ffh (GXN75_10495): signal recognition particle protein [K03106; EC 3.6.5.4]
  ffs (GXN75_00470): signal recognition particle sRNA large type [K01983]
  ftsY (GXN75_10535): signal recognition particle-docking protein FtsY [K03110]
  GXN75_06900: twin-arginine translocase TatA/TatE family subunit [K03116]
  tatA (GXN75_07420): twin-arginine translocase TatA/TatE family subunit [K03116]
  tatC (GXN75_02145): twin-arginine translocase subunit TatC [K03118]
  lepB (GXN75_00590): signal peptidase I [K03100; EC 3.4.21.89]
  lepB (GXN75_00835): signal peptidase I [K03100; EC 3.4.21.89]
  lepB (GXN75_00955): signal peptidase I [K03100; EC 3.4.21.89]
  lepB (GXN75_03095): signal peptidase I [K03100; EC 3.4.21.89]
  lepB (GXN75_09955): signal peptidase I [K03100; EC 3.4.21.89]
  lepB (GXN75_10465): signal peptidase I [K03100; EC 3.4.21.89]
  lepB (GXN75_15235): signal peptidase I [K03100; EC 3.4.21.89]
  GXN75_11015: lipoprotein signal peptidase [K03101; EC 3.4.23.36]
